L-threonine degradation via oxydo-reductase pathway in Sulfidibacter corallicola

Class: Amino-acid degradation. Proteins placed by automatic annotation (unreviewed entries).

Sub-pathway: glycine from L-threonine
Step 2 of 2: glycine C-acetyltransferase (EC 2.3.1.29). Genes: kbl (J3U87_21155, A0A8A4TH20)
  glycine + acetyl-CoA = (2S)-2-amino-3-oxobutanoate + CoA [RHEA:20736]
